AMP biosynthesis via salvage pathway in Talaromyces rugulosus

Class: Purine metabolism. Proteins placed by automatic annotation (unreviewed entries).

Sub-pathway: AMP from adenine
Step 1 of 1: adenine phosphoribosyltransferase (EC 2.4.2.7). Genes: TRUGW13939_02097 (A0A7H8QM46)
  AMP + diphosphate = 5-phospho-alpha-D-ribose 1-diphosphate + adenine [RHEA:16609]

Sub-pathway: AMP from adenosine
Step 1 of 1: adenosine kinase (EC 2.7.1.20). Genes: TRUGW13939_08079 (A0A7H8R843)
  adenosine + ATP = AMP + ADP + H(+) [RHEA:20824]
